Thiamine diphosphate biosynthesis in Rubripirellula amarantea

Class: Cofactor biosynthesis. Proteins placed by automatic annotation (unreviewed entries).

Sub-pathway: thiamine phosphate from 4-amino-2-methyl-5-diphosphomethylpyrimidine and 4-methyl-5-(2-phosphoethyl)-thiazole
Step 1 of 1: thiamine phosphate synthase (EC 2.5.1.3). Genes: thiE (Pla22_13330, A0A5C5WU96)
  2-(2-carboxy-4-methylthiazol-5-yl)ethyl phosphate + 4-amino-2-methyl-5-(diphosphooxymethyl)pyrimidine + 2 H(+) = thiamine phosphate + CO2 + diphosphate [RHEA:47848]
  2-[(2R,5Z)-2-carboxy-4-methylthiazol-5(2H)-ylidene]ethyl phosphate + 4-amino-2-methyl-5-(diphosphooxymethyl)pyrimidine + 2 H(+) = thiamine phosphate + CO2 + diphosphate [RHEA:47844]
  4-methyl-5-(2-phosphooxyethyl)-thiazole + 4-amino-2-methyl-5-(diphosphooxymethyl)pyrimidine + H(+) = thiamine phosphate + diphosphate [RHEA:22328]

Sub-pathway: thiamine diphosphate from thiamine phosphate
Step 1 of 1: thiamine-phosphate kinase (EC 2.7.4.16). Genes: thiL (Pla22_01910, A0A5C5WPS4)
  thiamine phosphate + ATP = thiamine diphosphate + ADP [RHEA:15913]

Not placed at a step:
Member: phosphomethylpyrimidine synthase (EC 4.1.99.17). Genes: thiC (Pla22_08200, A0A5C5WTM2)
  5-amino-1-(5-phospho-beta-D-ribosyl)imidazole + S-adenosyl-L-methionine = 4-amino-2-methyl-5-(phosphooxymethyl)pyrimidine + CO + 5'-deoxyadenosine + formate + L-methionine + 3 H(+) [RHEA:24840]
Member: thiazole synthase (EC 2.8.1.10). Genes: thiG (Pla22_00560, A0A5C5WRI6)
  [ThiS sulfur-carrier protein]-C-terminal-Gly-aminoethanethioate + 2-iminoacetate + 1-deoxy-D-xylulose 5-phosphate = [ThiS sulfur-carrier protein]-C-terminal Gly-Gly + 2-[(2R,5Z)-2-carboxy-4-methylthiazol-5(2H)-ylidene]ethyl phosphate + 2 H2O + H(+) [RHEA:26297]
Other members. Genes: thiO (Pla22_06920, A0A5C5WQ93)
